L-threonine biosynthesis in Mesorhizobium denitrificans

Class: Amino-acid biosynthesis. Proteins placed by automatic annotation (unreviewed entries).

Sub-pathway: L-threonine from L-aspartate
Step 1 of 5: aspartate kinase (EC 2.7.2.4). Genes: DY251_10370 (A0A371XFL2)
  L-aspartate + ATP = 4-phospho-L-aspartate + ADP [RHEA:23776]
Step 2 of 5: aspartate-semialdehyde dehydrogenase (EC 1.2.1.11). Genes: asd (DY251_05240, A0A371XGM4)
  L-aspartate 4-semialdehyde + phosphate + NADP(+) = 4-phospho-L-aspartate + NADPH + H(+) [RHEA:24284]
Step 4 of 5: homoserine kinase (EC 2.7.1.39). Genes: thrB (DY251_04240, A0A371XHZ8)
  L-homoserine + ATP = O-phospho-L-homoserine + ADP + H(+) [RHEA:13985]
Step 5 of 5: threonine synthase (EC 4.2.3.1). Genes: DY251_04190 (A0A371XHZ1)
  O-phospho-L-homoserine + H2O = L-threonine + phosphate [RHEA:10840]

Not placed at a step:
Other members. Genes: DY251_17730 (A0A371X8Q2)
